Lipid metabolism > sphingolipid metabolism > sphingolipid transport > glycolipid transfer protein (GLTP)
Oryza sativa Japonica Group, MapMan bin assignment (MapMan store resource 541)

Identifier: 5.4.4.2
Parent bin: Lipid metabolism > sphingolipid metabolism > sphingolipid transport

Genes assigned to this bin (3):
- LOC107276243 (glycolipid transfer protein 1)
- LOC4335920 (glycolipid transfer protein 3)
- LOC4344466 (glycolipid transfer protein 2)
